UMP biosynthesis via salvage pathway in Rugamonas fusca

Class: Pyrimidine metabolism. Proteins placed by automatic annotation (unreviewed entries).

Sub-pathway: UMP from uracil
Step 1 of 1: uracil phosphoribosyltransferase (EC 2.4.2.9). Genes: upp (H3H36_00920, A0A7W2EE03)
  UMP + diphosphate = 5-phospho-alpha-D-ribose 1-diphosphate + uracil [RHEA:13017]
